AMP biosynthesis via salvage pathway in Pyramidobacter porci

Class: Purine metabolism. Proteins placed by automatic annotation (unreviewed entries).

Sub-pathway: AMP from ADP
Step 1 of 1: adenylate kinase (EC 2.7.4.3). Genes: adk (FYJ74_01975, A0A6L5Y939)
  AMP + ATP = 2 ADP [RHEA:12973]
